Organism: Methyloceanibacter marginalis. Proteins placed by automatic annotation (unreviewed entries).

Sub-pathway: S-adenosylmethioninamine from S-adenosyl-L-methionine
Step 1 of 1: adenosylmethionine decarboxylase (EC 4.1.1.50). Genes: speH (AUC71_09645, A0A1E3WCB3)
  S-adenosyl-L-methionine + H(+) = S-adenosyl 3-(methylsulfanyl)propylamine + CO2 [RHEA:15981]

Pathway: S-adenosylmethioninamine biosynthesis (amine and polyamine biosynthesis) in Methyloceanibacter marginalis.
